Transport, Inner Membrane in Deinococcus proteolyticus MRP
Subsystem of EMBL GEMs Deinococcus proteolyticus MRP, a genome-scale metabolic model of Deinococcus proteolyticus MRP. It holds 131 reactions and 26 genes.
The model file names no subsystems; reactions are grouped by the subsystem or pathway that their identifiers have in BiGG, VMH, KEGG or MetaCyc, so a group may be only a fragment of its pathway.

reaction | equation | compartment | EC | gene rule | PMID
1,2 diacylglycerol transport via flipping (periplasm to cytoplasm, n-C14:1) | 1,2-Diacyl-sn-glycerol (ditetradec-7-enoyl, n-C14:1) [periplasm] => 1,2-Diacyl-sn-glycerol (ditetradec-7-enoyl, n-C14:1) [cytosol] | several | - | - | -
1,2 diacylglycerol transport via flipping (periplasm to cytoplasm, n-C16:0) | 1,2-Diacyl-sn-glycerol (dihexadecanoyl, n-C16:0) [periplasm] => 1,2-Diacyl-sn-glycerol (dihexadecanoyl, n-C16:0) [cytosol] | several | - | - | -
1,2 diacylglycerol transport via flipping (periplasm to cytoplasm, n-C18:0) | 1,2-Diacyl-sn-glycerol (dioctadecanoyl, n-C18:0) [periplasm] => 1,2-Diacyl-sn-glycerol (dioctadecanoyl, n-C18:0) [cytosol] | several | - | - | -
(R)-Propane-1,2-diol facilitated transport (periplasm) | (R)-Propane-1,2-diol [periplasm] <=> (R)-Propane-1,2-diol [cytosol] | several | - | - | -
2-Acyl-sn-glycero-3-phosphatidate (n-C12:0) transporter via facilitated diffusion (periplasm) | 2-dodecanoyl-sn-glycerol 3-phosphate [periplasm] => 2-dodecanoyl-sn-glycerol 3-phosphate [cytosol] | several | - | - | -
2-Acyl-sn-glycero-3-phosphatidate (n-C14:0) transporter via facilitated diffusion (periplasm) | 2-tetradecanoyl-sn-glycerol 3-phosphate [periplasm] => 2-tetradecanoyl-sn-glycerol 3-phosphate [cytosol] | several | - | - | -
2-Acyl-sn-glycero-3-phosphatidate (n-C16:1) transporter via facilitated diffusion (periplasm) | 2-hexadec-9-enoyl-sn-glycerol 3-phosphate [periplasm] => 2-hexadec-9-enoyl-sn-glycerol 3-phosphate [cytosol] | several | - | - | -
2-Acyl-sn-glycero-3-phosphatidate (n-C18:1) transporter via facilitated diffusion (periplasm) | 2-octadec-11-enoyl-sn-glycerol 3-phosphate [periplasm] => 2-octadec-11-enoyl-sn-glycerol 3-phosphate [cytosol] | several | - | - | -
2-Acyl-sn-glycero-3-phosphoethanolamine (n-C12:0) transporter via facilitated diffusion (periplasm) | 2-Acyl-sn-glycero-3-phosphoethanolamine (n-C12:0) [periplasm] => 2-Acyl-sn-glycero-3-phosphoethanolamine (n-C12:0) [cytosol] | several | - | - | -
2-Acyl-sn-glycero-3-phosphoethanolamine (n-C14:0) transporter via facilitated diffusion (periplasm) | 2-Acyl-sn-glycero-3-phosphoethanolamine (n-C14:0) [periplasm] => 2-Acyl-sn-glycero-3-phosphoethanolamine (n-C14:0) [cytosol] | several | - | - | -
2-Acyl-sn-glycero-3-phosphoethanolamine (n-C14:1) transporter via facilitated diffusion (periplasm) | 2-Acyl-sn-glycero-3-phosphoethanolamine (n-C14:1) [periplasm] => 2-Acyl-sn-glycero-3-phosphoethanolamine (n-C14:1) [cytosol] | several | - | - | -
2-Acyl-sn-glycero-3-phosphoethanolamine (n-C16:0) transporter via facilitated diffusion (periplasm) | 2-Acyl-sn-glycero-3-phosphoethanolamine (n-C16:0) [periplasm] => 2-Acyl-sn-glycero-3-phosphoethanolamine (n-C16:0) [cytosol] | several | - | - | -
2-Acyl-sn-glycero-3-phosphoethanolamine (n-C16:1) transporter via facilitated diffusion (periplasm) | 2-Acyl-sn-glycero-3-phosphoethanolamine (n-C16:1) [periplasm] => 2-Acyl-sn-glycero-3-phosphoethanolamine (n-C16:1) [cytosol] | several | - | - | -
2-Acyl-sn-glycero-3-phosphoethanolamine (n-C18:0) transporter via facilitated diffusion (periplasm) | 2-Acyl-sn-glycero-3-phosphoethanolamine (n-C18:0) [periplasm] => 2-Acyl-sn-glycero-3-phosphoethanolamine (n-C18:0) [cytosol] | several | - | - | -
2-Acyl-sn-glycero-3-phosphoethanolamine (n-C18:1) transporter via facilitated diffusion (periplasm) | 2-Acyl-sn-glycero-3-phosphoethanolamine (n-C18:1) [periplasm] => 2-Acyl-sn-glycero-3-phosphoethanolamine (n-C18:1) [cytosol] | several | - | - | -
2-Acyl-sn-glycero-3-phosphoglycerol (n-C12:0) transporter via facilitated diffusion (periplasm) | 2-Acyl-sn-glycero-3-phosphoglycerol (n-C12:0) [periplasm] => 2-Acyl-sn-glycero-3-phosphoglycerol (n-C12:0) [cytosol] | several | - | - | -
2-Acyl-sn-glycero-3-phosphoglycerol (n-C14:1) transporter via facilitated diffusion (periplasm) | 2-Acyl-sn-glycero-3-phosphoglycerol (n-C14:1) [periplasm] => 2-Acyl-sn-glycero-3-phosphoglycerol (n-C14:1) [cytosol] | several | - | - | -
2-Acyl-sn-glycero-3-phosphoglycerol (n-C16:0) transporter via facilitated diffusion (periplasm) | 2-Acyl-sn-glycero-3-phosphoglycerol (n-C16:0) [periplasm] => 2-Acyl-sn-glycero-3-phosphoglycerol (n-C16:0) [cytosol] | several | - | - | -
2-Acyl-sn-glycero-3-phosphoglycerol (n-C16:1) transporter via facilitated diffusion (periplasm) | 2-Acyl-sn-glycero-3-phosphoglycerol (n-C16:1) [periplasm] => 2-Acyl-sn-glycero-3-phosphoglycerol (n-C16:1) [cytosol] | several | - | - | -
2-Acyl-sn-glycero-3-phosphoglycerol (n-C18:0) transporter via facilitated diffusion (periplasm) | 2-Acyl-sn-glycero-3-phosphoglycerol (n-C18:0) [periplasm] => 2-Acyl-sn-glycero-3-phosphoglycerol (n-C18:0) [cytosol] | several | - | - | -
2-Acyl-sn-glycero-3-phosphoglycerol (n-C18:1) transporter via facilitated diffusion (periplasm) | 2-Acyl-sn-glycero-3-phosphoglycerol (n-C18:1) [periplasm] => 2-Acyl-sn-glycero-3-phosphoglycerol (n-C18:1) [cytosol] | several | - | - | -
3,4DHBZ1t LPAREN pp RPAREN | H+ [periplasm] + 3,4-Dihydroxybenzoate [periplasm] <=> H+ [cytosol] + 3,4-Dihydroxybenzoate [cytosol] | several | - | WP_013614534.1 | -
H+/Isovalerate symport (periplasm) | H+ [periplasm] + 3-Methylbutanoic acid [periplasm] => H+ [cytosol] + 3-Methylbutanoic acid [cytosol] | several | - | WP_013615214.1 | -
Na+/Isovalerate symport (periplasm) | Sodium [periplasm] + 3-Methylbutanoic acid [periplasm] => Sodium [cytosol] + 3-Methylbutanoic acid [cytosol] | several | - | WP_013615214.1 | -
4 hydroxyphenylacetate transport in via proton symport periplasm | H+ [periplasm] + 4-Hydroxyphenylacetate [periplasm] => H+ [cytosol] + 4-Hydroxyphenylacetate [cytosol] | several | - | - | -
4-hydroxy-L-threonine transport | H+ [periplasm] + 4-Hydroxy-L-threonine [periplasm] <=> 4-Hydroxy-L-threonine [cytosol] + H+ [cytosol] | several | - | - | -
5-Dehydro-D-gluconate transport via proton symport, reversible (periplasm) | 5-Dehydro-D-gluconate [periplasm] + H+ [periplasm] <=> 5-Dehydro-D-gluconate [cytosol] + H+ [cytosol] | several | - | WP_083801568.1 | -
Acetoacetate transport via proton symport  (periplasm) | Acetoacetate [periplasm] + H+ [periplasm] <=> Acetoacetate [cytosol] + H+ [cytosol] | several | - | WP_013623070.1 | -
Acetate reversible transport via proton symport (periplasm) | Acetate [periplasm] + H+ [periplasm] <=> Acetate [cytosol] + H+ [cytosol] | several | - | WP_013615214.1 or WP_013615746.1 | -
Na+/Acetate symport (periplasm) | Acetate [periplasm] + Sodium [periplasm] <=> Acetate [cytosol] + Sodium [cytosol] | several | - | WP_013615214.1 | -
Adenine transport via proton symport (reversible) (periplasm) | Adenine [periplasm] + H+ [periplasm] <=> Adenine [cytosol] + H+ [cytosol] | several | - | WP_013623117.1 | -
L-alanine transport in via sodium symport (periplasm) | L-Alanine [periplasm] + Sodium [periplasm] => L-Alanine [cytosol] + Sodium [cytosol] | several | - | WP_013615613.1 | -
Arsenite transporter via sodium antiport (periplasm) | Arsenite [cytosol] + Sodium [periplasm] => Sodium [cytosol] + Arsenite [periplasm] | several | - | - | -
Arsenate reversible transport via symport (periplasm) | H+ [periplasm] + Arsenate [periplasm] <=> Arsenate [cytosol] + H+ [cytosol] | several | - | WP_013614986.1 | -
Aspartate transport via proton symport (2 H) (periplasm) | L-Aspartate [periplasm] + 2 H+ [periplasm] => L-Aspartate [cytosol] + 2 H+ [cytosol] | several | - | WP_013615746.1 | -
L-aspartate transport in via proton symport (periplasm) | L-Aspartate [periplasm] + H+ [periplasm] => L-Aspartate [cytosol] + H+ [cytosol] | several | - | WP_013614780.1 | -
Butanesulfonate transport via ABC system (periplasm) | ATP [cytosol] + H2O [cytosol] + Butanesulfonate [periplasm] => ADP [cytosol] + Butanesulfonate [cytosol] + H+ [cytosol] + Phosphate [cytosol] | several | - | WP_013616074.1 and WP_013616075.1 and WP_013623137.1 | -
Butyrate transport via proton symport, reversible (periplasm) | Butyrate (n-C4:0) [periplasm] + H+ [periplasm] <=> Butyrate (n-C4:0) [cytosol] + H+ [cytosol] | several | - | WP_013615214.1 or WP_013623070.1 | -
Butyrate transport via sodium symport (periplasm) | Butyrate (n-C4:0) [periplasm] + Sodium [periplasm] => Butyrate (n-C4:0) [cytosol] + Sodium [cytosol] | several | - | WP_013615214.1 | -
Benzoate transport in via proton symport (periplasm) | H+ [periplasm] + Benzoate [periplasm] => H+ [cytosol] + Benzoate [cytosol] | several | - | WP_013615746.1 | -
CO2 transporter via diffusion (periplasm) | CO2 [periplasm] <=> CO2 [cytosol] | several | - | none (spontaneous) | -
Cytidine transport in via proton symport (periplasm) | Cytidine [periplasm] + H+ [periplasm] <=> Cytidine [cytosol] + H+ [cytosol] | several | - | - | -
Deoxyadenosine transport in via proton symport (periplasm) | Deoxyadenosine [periplasm] + H+ [periplasm] => Deoxyadenosine [cytosol] + H+ [cytosol] | several | - | - | -
D-alanine transport in via proton symport (periplasm) | D-Alanine [periplasm] + H+ [periplasm] => D-Alanine [cytosol] + H+ [cytosol] | several | - | - | -
D-arabinose transport via ABC system (periplasm) | ATP [cytosol] + H2O [cytosol] + D Arabinose [periplasm] => ADP [cytosol] + H+ [cytosol] + Phosphate [cytosol] + D Arabinose [cytosol] | several | - | - | -
Deoxycytidine transport in via proton symport (periplasm) | Deoxycytidine [periplasm] + H+ [periplasm] => Deoxycytidine [cytosol] + H+ [cytosol] | several | - | - | -
Deoxyguanosine transport in via proton symport (periplasm) | Deoxyguanosine [periplasm] + H+ [periplasm] => Deoxyguanosine [cytosol] + H+ [cytosol] | several | - | - | -
D-lactate transport via proton symport (periplasm) | H+ [periplasm] + D-Lactate [periplasm] <=> H+ [cytosol] + D-Lactate [cytosol] | several | - | WP_013623104.1 | -
Ethanesulfonate transport via ABC system (periplasm) | ATP [cytosol] + H2O [cytosol] + Ethanesulfonate [periplasm] => ADP [cytosol] + Ethanesulfonate [cytosol] + H+ [cytosol] + Phosphate [cytosol] | several | - | WP_013616074.1 and WP_013616075.1 and WP_013623137.1 | -
Ethanol reversible transport via diffusion (periplasm) | Ethanol [periplasm] <=> Ethanol [cytosol] | several | - | none (spontaneous) | -
Iron (II) transport via ABC system (GTP) (periplasm) | GTP [cytosol] + H2O [cytosol] + Fe2+ [periplasm] => Fe2+ [cytosol] + GDP [cytosol] + H+ [cytosol] + Phosphate [cytosol] | several | - | WP_013614512.1 | -
Iron (III) transport via ABC system (GTP) (periplasm) | GTP [cytosol] + H2O [cytosol] + Fe3+ [periplasm] => Fe3+ [cytosol] + GDP [cytosol] + H+ [cytosol] + Phosphate [cytosol] | several | - | WP_013614512.1 | -
Formate transport via proton symport (uptake only, periplasm) | Formate [periplasm] + H+ [periplasm] => Formate [cytosol] + H+ [cytosol] | several | - | - | -
Fumarate transport via proton symport (2 H) (periplasm) | Fumarate [periplasm] + 2 H+ [periplasm] => Fumarate [cytosol] + 2 H+ [cytosol] | several | - | WP_013615746.1 | -
D-gluconate transport via proton symport, reversible (periplasm) | D-Gluconate [periplasm] + H+ [periplasm] <=> D-Gluconate [cytosol] + H+ [cytosol] | several | - | WP_083801568.1 | -
D-glucuronate transport via proton symport, reversible (periplasm) | D-Glucuronate [periplasm] + H+ [periplasm] <=> D-Glucuronate [cytosol] + H+ [cytosol] | several | - | - | -
L-glutamate transport via proton symport, reversible (periplasm) | L-Glutamate [periplasm] + H+ [periplasm] <=> L-Glutamate [cytosol] + H+ [cytosol] | several | - | WP_013614780.1 | -
Glycolate transport via proton symport, reversible (periplasm) | Glycolate [periplasm] + H+ [periplasm] <=> Glycolate [cytosol] + H+ [cytosol] | several | - | WP_013623104.1 | -
Glycerol transport via channel (periplasm) | Glycerol [cytosol] <=> Glycerol [periplasm] | several | - | none (spontaneous) | -
Glycine transport in via sodium symport (periplasm) | Glycine [periplasm] + Sodium [periplasm] => Glycine [cytosol] + Sodium [cytosol] | several | - | WP_013615613.1 | -
Guanosine transport in via proton symport (periplasm) | Guanosine [periplasm] + H+ [periplasm] => Guanosine [cytosol] + H+ [cytosol] | several | - | - | -
Guanine transport via diffusion (periplasm) | Guanine [periplasm] <=> Guanine [cytosol] | several | - | - | -
H2O transport via diffusion (periplasm) | H2O [periplasm] <=> H2O [cytosol] | several | - | none (spontaneous) | -
Hydrogen transport diffusion (periplasm) | H2 [periplasm] <=> H2 [cytosol] | several | - | none (spontaneous) | -
Hexanoate transport via proton symport, reversible (periplasm) | H+ [periplasm] + Hexanoate (n-C6:0) [periplasm] <=> H+ [cytosol] + Hexanoate (n-C6:0) [cytosol] | several | - | WP_013623070.1 | -
Hypoxanthine transport (periplasm) | Hypoxanthine [periplasm] <=> Hypoxanthine [cytosol] | several | - | - | -
L-idonate transport via proton symport, reversible (periplasm) | H+ [periplasm] + L-Idonate [periplasm] <=> H+ [cytosol] + L-Idonate [cytosol] | several | 3.6.3 | WP_083801568.1 | -
L-isoleucine reversible transport via proton symport (periplasm) | H+ [periplasm] + L-Isoleucine [periplasm] <=> H+ [cytosol] + L-Isoleucine [cytosol] | several | - | - | -
Isethionate transport via ABC system (periplasm) | ATP [cytosol] + H2O [cytosol] + Isethionic acid [periplasm] => ADP [cytosol] + H+ [cytosol] + Isethionic acid [cytosol] + Phosphate [cytosol] | several | - | WP_013616074.1 and WP_013616075.1 and WP_013623137.1 | -
L-leucine reversible transport via proton symport (periplasm) | H+ [periplasm] + L-Leucine [periplasm] <=> H+ [cytosol] + L-Leucine [cytosol] | several | - | - | -
L-lactate reversible transport via proton symport (periplasm) | H+ [periplasm] + L-Lactate [periplasm] <=> H+ [cytosol] + L-Lactate [cytosol] | several | - | WP_013623104.1 | -
L-lysine transport out via proton antiport (cytoplasm to periplasm) | L-Lysine [cytosol] + H+ [periplasm] => H+ [cytosol] + L-Lysine [periplasm] | several | - | WP_013614022.1 | -
D-Malate transport via proton symport (2 H) (periplasm) | 2 H+ [periplasm] + D-Malate [periplasm] => 2 H+ [cytosol] + D-Malate [cytosol] | several | - | WP_013615746.1 | -
Malate transport via proton symport (2 H) (periplasm) | 2 H+ [periplasm] + L-Malate [periplasm] => 2 H+ [cytosol] + L-Malate [cytosol] | several | - | WP_013615746.1 | -
Melibiose transport in via antiport (periplasm) | Melibiose [cytosol] + H+ [periplasm] => H+ [cytosol] + Melibiose [periplasm] | several | - | - | -
Methanol reversible transport via diffusion (periplasm) | Methanol [periplasm] <=> Methanol [cytosol] | several | - | none (spontaneous) | -
Manganese (Mn+2) transport in via proton symport (periplasm) | H+ [periplasm] + Mn2+ [periplasm] => H+ [cytosol] + Mn2+ [cytosol] | several | - | WP_013623176.1 | -
Methanesulfonate transport via ABC system (periplasm) | ATP [cytosol] + H2O [cytosol] + Methanesulfonate [periplasm] => ADP [cytosol] + H+ [cytosol] + Methanesulfonate [cytosol] + Phosphate [cytosol] | several | - | WP_013616074.1 and WP_013616075.1 and WP_013623137.1 | -
Nicotinic acid uptake (periplasm) | Nicotinate [periplasm] => Nicotinate [cytosol] | several | - | - | -
Oxaloacetate transport via proton symport 2 H  periplasm | 2 H+ [periplasm] + Oxaloacetate [periplasm] => 2 H+ [cytosol] + Oxaloacetate [cytosol] | several | - | WP_013614608.1 or WP_013615746.1 | -
Orotate transport via proton symport (2 H) (periplasm) | 2 H+ [periplasm] + Orotate [periplasm] => 2 H+ [cytosol] + Orotate [cytosol] | several | - | WP_013615746.1 | -
Phosphatidate transport via ABC system (n-C12:0, periplasm) | ATP [cytosol] + H2O [cytosol] + 1,2-didodecanoyl-sn-glycerol 3-phosphate [cytosol] => ADP [cytosol] + H+ [cytosol] + Phosphate [cytosol] + 1,2-didodecanoyl-sn-glycerol 3-phosphate [periplasm] | several | - | WP_013614248.1 or WP_013615187.1 or WP_013615188.1 | -
Phosphatidate transport via ABC system (n-C14:0, periplasm) | ATP [cytosol] + H2O [cytosol] + 1,2-ditetradecanoyl-sn-glycerol 3-phosphate [cytosol] => ADP [cytosol] + H+ [cytosol] + Phosphate [cytosol] + 1,2-ditetradecanoyl-sn-glycerol 3-phosphate [periplasm] | several | - | WP_013614248.1 or WP_013615187.1 or WP_013615188.1 | -
Phosphatidate transport via ABC system (n-C14:1, periplasm) | ATP [cytosol] + H2O [cytosol] + 1,2-ditetradec-7-enoyl-sn-glycerol 3-phosphate [cytosol] => ADP [cytosol] + H+ [cytosol] + Phosphate [cytosol] + 1,2-ditetradec-7-enoyl-sn-glycerol 3-phosphate [periplasm] | several | - | WP_013614248.1 or WP_013615187.1 or WP_013615188.1 | -
Phosphatidate transport via ABC system (n-C16:0, periplasm) | ATP [cytosol] + H2O [cytosol] + 1,2-dihexadecanoyl-sn-glycerol 3-phosphate [cytosol] => ADP [cytosol] + H+ [cytosol] + Phosphate [cytosol] + 1,2-dihexadecanoyl-sn-glycerol 3-phosphate [periplasm] | several | - | WP_013614248.1 or WP_013615187.1 or WP_013615188.1 | -
Phosphatidate transport via ABC system (n-C16:1, periplasm) | ATP [cytosol] + H2O [cytosol] + 1,2-dihexadec-9-enoyl-sn-glycerol 3-phosphate [cytosol] => ADP [cytosol] + H+ [cytosol] + Phosphate [cytosol] + 1,2-dihexadec-9-enoyl-sn-glycerol 3-phosphate [periplasm] | several | - | WP_013614248.1 or WP_013615187.1 or WP_013615188.1 | -
Phosphatidate transport via ABC system (n-C18:0, periplasm) | ATP [cytosol] + H2O [cytosol] + 1,2-dioctadecanoyl-sn-glycerol 3-phosphate [cytosol] => ADP [cytosol] + H+ [cytosol] + Phosphate [cytosol] + 1,2-dioctadecanoyl-sn-glycerol 3-phosphate [periplasm] | several | - | WP_013614248.1 or WP_013615187.1 or WP_013615188.1 | -
Phosphatidate transport via ABC system (n-C18:1, periplasm) | ATP [cytosol] + H2O [cytosol] + 1,2-dioctadec-11-enoyl-sn-glycerol 3-phosphate [cytosol] => ADP [cytosol] + H+ [cytosol] + Phosphate [cytosol] + 1,2-dioctadec-11-enoyl-sn-glycerol 3-phosphate [periplasm] | several | - | WP_013614248.1 or WP_013615187.1 or WP_013615188.1 | -
Phenylacetic acid transport via sodium symport MSF | Sodium [periplasm] + Phenylacetic acid [periplasm] <=> Sodium [cytosol] + Phenylacetic acid [cytosol] | several | - | - | -
Phosphatidylethanolamine transport via ABC system (n-C12:0, periplasm) | ATP [cytosol] + H2O [cytosol] + Phosphatidylethanolamine (didodecanoyl, n-C12:0) [cytosol] => ADP [cytosol] + H+ [cytosol] + Phosphate [cytosol] + Phosphatidylethanolamine (didodecanoyl, n-C12:0) [periplasm] | several | - | WP_013614248.1 or WP_013615187.1 or WP_013615188.1 | -
Phosphatidylethanolamine transport via ABC system (n-C14:0, periplasm) | ATP [cytosol] + H2O [cytosol] + Phosphatidylethanolamine (ditetradecanoyl, n-C14:0) [cytosol] => ADP [cytosol] + H+ [cytosol] + Phosphate [cytosol] + Phosphatidylethanolamine (ditetradecanoyl, n-C14:0) [periplasm] | several | - | WP_013614248.1 or WP_013615187.1 or WP_013615188.1 | -
Phosphatidylethanolamine transport via ABC system (n-C14:1, periplasm) | ATP [cytosol] + H2O [cytosol] + Phosphatidylethanolamine (ditetradec-7-enoyl, n-C14:1) [cytosol] => ADP [cytosol] + H+ [cytosol] + Phosphate [cytosol] + Phosphatidylethanolamine (ditetradec-7-enoyl, n-C14:1) [periplasm] | several | - | WP_013614248.1 or WP_013615187.1 or WP_013615188.1 | -
Phosphatidylethanolamine transport via ABC system (n-C16:0, periplasm) | ATP [cytosol] + H2O [cytosol] + Phosphatidylethanolamine (dihexadecanoyl, n-C16:0) [cytosol] => ADP [cytosol] + H+ [cytosol] + Phosphate [cytosol] + Phosphatidylethanolamine (dihexadecanoyl, n-C16:0) [periplasm] | several | - | WP_013614248.1 or WP_013615187.1 or WP_013615188.1 | -
Phosphatidylethanolamine transport via ABC system (n-C16:1, periplasm) | ATP [cytosol] + H2O [cytosol] + Phosphatidylethanolamine (dihexadec-9enoyl, n-C16:1) [cytosol] => ADP [cytosol] + H+ [cytosol] + Phosphate [cytosol] + Phosphatidylethanolamine (dihexadec-9enoyl, n-C16:1) [periplasm] | several | - | WP_013614248.1 or WP_013615187.1 or WP_013615188.1 | -
Phosphatidylethanolamine transport via ABC system (n-C18:0, periplasm) | ATP [cytosol] + H2O [cytosol] + Phosphatidylethanolamine (dioctadecanoyl, n-C18:0) [cytosol] => ADP [cytosol] + H+ [cytosol] + Phosphate [cytosol] + Phosphatidylethanolamine (dioctadecanoyl, n-C18:0) [periplasm] | several | - | WP_013614248.1 or WP_013615187.1 or WP_013615188.1 | -
Phosphatidylethanolamine transport via ABC system (n-C18:1, periplasm) | ATP [cytosol] + H2O [cytosol] + Phosphatidylethanolamine (dioctadec-11-enoyl, n-C18:1) [cytosol] => ADP [cytosol] + H+ [cytosol] + Phosphate [cytosol] + Phosphatidylethanolamine (dioctadec-11-enoyl, n-C18:1) [periplasm] | several | - | WP_013614248.1 or WP_013615187.1 or WP_013615188.1 | -
Phosphatidylglycerol transport via ABC system (n-C12:0, periplasm) | ATP [cytosol] + H2O [cytosol] + Phosphatidylglycerol (didodecanoyl, n-C12:0) [cytosol] => ADP [cytosol] + H+ [cytosol] + Phosphate [cytosol] + Phosphatidylglycerol (didodecanoyl, n-C12:0) [periplasm] | several | - | WP_013614248.1 or WP_013615187.1 or WP_013615188.1 | -
Phosphatidylglycerol transport via ABC system (n-C14:0, periplasm) | ATP [cytosol] + H2O [cytosol] + Phosphatidylglycerol (ditetradecanoyl, n-C14:0) [cytosol] => ADP [cytosol] + H+ [cytosol] + Phosphate [cytosol] + Phosphatidylglycerol (ditetradecanoyl, n-C14:0) [periplasm] | several | - | WP_013614248.1 or WP_013615187.1 or WP_013615188.1 | -
Phosphatidylglycerol transport via ABC system (n-C14:1, periplasm) | ATP [cytosol] + H2O [cytosol] + Phosphatidylglycerol (ditetradec-7-enoyl, n-C14:1) [cytosol] => ADP [cytosol] + H+ [cytosol] + Phosphate [cytosol] + Phosphatidylglycerol (ditetradec-7-enoyl, n-C14:1) [periplasm] | several | - | WP_013614248.1 or WP_013615187.1 or WP_013615188.1 | -
Phosphatidylglycerol transport via ABC system (n-C16:0, periplasm) | ATP [cytosol] + H2O [cytosol] + Phosphatidylglycerol (dihexadecanoyl, n-C16:0) [cytosol] => ADP [cytosol] + H+ [cytosol] + Phosphate [cytosol] + Phosphatidylglycerol (dihexadecanoyl, n-C16:0) [periplasm] | several | - | WP_013614248.1 or WP_013615187.1 or WP_013615188.1 | -
Phosphatidylglycerol transport via ABC system (n-C16:1, periplasm) | ATP [cytosol] + H2O [cytosol] + Phosphatidylglycerol (dihexadec-9-enoyl, n-C16:1) [cytosol] => ADP [cytosol] + H+ [cytosol] + Phosphate [cytosol] + Phosphatidylglycerol (dihexadec-9-enoyl, n-C16:1) [periplasm] | several | - | WP_013614248.1 or WP_013615187.1 or WP_013615188.1 | -
Phosphatidylglycerol transport via ABC system (n-C18:0, periplasm) | ATP [cytosol] + H2O [cytosol] + Phosphatidylglycerol (dioctadecanoyl, n-C18:0) [cytosol] => ADP [cytosol] + H+ [cytosol] + Phosphate [cytosol] + Phosphatidylglycerol (dioctadecanoyl, n-C18:0) [periplasm] | several | - | WP_013614248.1 or WP_013615187.1 or WP_013615188.1 | -
Phosphatidylglycerol transport via ABC system (n-C18:1, periplasm) | ATP [cytosol] + H2O [cytosol] + Phosphatidylglycerol (dioctadec-11-enoyl, n-C18:1) [cytosol] => ADP [cytosol] + H+ [cytosol] + Phosphate [cytosol] + Phosphatidylglycerol (dioctadec-11-enoyl, n-C18:1) [periplasm] | several | - | WP_013614248.1 or WP_013615187.1 or WP_013615188.1 | -
Phosphatidylglycerophosphate transport via ABC system (n-C12:0, periplasm) | ATP [cytosol] + H2O [cytosol] + Phosphatidylglycerophosphate (didodecanoyl, n-C12:0) [cytosol] => ADP [cytosol] + H+ [cytosol] + Phosphate [cytosol] + Phosphatidylglycerophosphate (didodecanoyl, n-C12:0) [periplasm] | several | - | WP_013614248.1 or WP_013615187.1 or WP_013615188.1 | -
Phosphatidylglycerophosphate transport via ABC system (n-C16:1, periplasm) | ATP [cytosol] + H2O [cytosol] + Phosphatidylglycerophosphate (dihexadec-9-enoyl, n-C16:1) [cytosol] => ADP [cytosol] + H+ [cytosol] + Phosphate [cytosol] + Phosphatidylglycerophosphate (dihexadec-9-enoyl, n-C16:1) [periplasm] | several | - | WP_013614248.1 or WP_013615187.1 or WP_013615188.1 | -
Phosphatidylglycerophosphate transport via ABC system (n-C18:0, periplasm) | ATP [cytosol] + H2O [cytosol] + Phosphatidylglycerophosphate (dioctadecanoyl, n-C18:0) [cytosol] => ADP [cytosol] + H+ [cytosol] + Phosphate [cytosol] + Phosphatidylglycerophosphate (dioctadecanoyl, n-C18:0) [periplasm] | several | - | WP_013614248.1 or WP_013615187.1 or WP_013615188.1 | -
H+/Propionate symporter (periplasm) | H+ [periplasm] + Propionate (n-C3:0) [periplasm] => H+ [cytosol] + Propionate (n-C3:0) [cytosol] | several | - | WP_013615214.1 | -
Na+/Propionate symporter (periplasm) | Sodium [periplasm] + Propionate (n-C3:0) [periplasm] => Sodium [cytosol] + Propionate (n-C3:0) [cytosol] | several | - | WP_013615214.1 | -
Pyruvate reversible transport via proton symport (periplasm) | H+ [periplasm] + Pyruvate [periplasm] <=> H+ [cytosol] + Pyruvate [cytosol] | several | - | WP_013615214.1 | -
Pyruvate transport via sodium symport | Sodium [periplasm] + Pyruvate [periplasm] => Sodium [cytosol] + Pyruvate [cytosol] | several | - | WP_013615214.1 | -
Salmochelin S4 transport via ABC system periplasm | ATP [cytosol] + H2O [cytosol] + Salmochelin-S4 [cytosol] => ADP [cytosol] + H+ [cytosol] + Phosphate [cytosol] + Salmochelin-S4 [periplasm] | several | - | WP_013623109.1 | -
Salicin transport via PEPPyr  periplasm | Phosphoenolpyruvate [cytosol] + Salicin [periplasm] => Pyruvate [cytosol] + Salicin 6-phosphate [cytosol] | several | - | - | -
L-serine via sodium symport (periplasm) | Sodium [periplasm] + L-Serine [periplasm] => Sodium [cytosol] + L-Serine [cytosol] | several | - | WP_013623008.1 | -
Shikimate transport in via proton symport (periplasm) | H+ [periplasm] + Shikimate [periplasm] => H+ [cytosol] + Shikimate [cytosol] | several | - | WP_013615051.1 | -
Succinate transport via proton symport (2 H) (periplasm) | 2 H+ [periplasm] + Succinate [periplasm] => 2 H+ [cytosol] + Succinate [cytosol] | several | - | WP_013615746.1 | -
Sulfoacetate transport via ABC system (periplasm) | ATP [cytosol] + H2O [cytosol] + Sulfoacetate [periplasm] => ADP [cytosol] + H+ [cytosol] + Phosphate [cytosol] + Sulfoacetate [cytosol] | several | - | WP_013616074.1 and WP_013616075.1 and WP_013623137.1 | -
Taurine transport via ABC system (periplasm) | ATP [cytosol] + H2O [cytosol] + Taurine [periplasm] => ADP [cytosol] + H+ [cytosol] + Phosphate [cytosol] + Taurine [cytosol] | several | 3.6.3.36 | WP_013616074.1 and WP_013616075.1 and WP_013623137.1 | -
Thymidine transport in via proton symport (periplasm) | H+ [periplasm] + Thymidine [periplasm] <=> H+ [cytosol] + Thymidine [cytosol] | several | - | - | -
Toluene transport via diffusion | Toluene [periplasm] <=> Toluene [cytosol] | several | - | - | -
L-tyrosine reversible transport via proton symport (periplasm) | H+ [periplasm] + L-Tyrosine [periplasm] <=> H+ [cytosol] + L-Tyrosine [cytosol] | several | - | WP_013622908.1 | -
UHBZ1t LPAREN pp RPAREN | H+ [periplasm] + 4-Hydroxybenzoate [periplasm] <=> 4-Hydroxybenzoate [cytosol] + H+ [cytosol] | several | - | WP_013614534.1 | -
L-valine reversible transport via proton symport (periplasm) | H+ [periplasm] + L-Valine [periplasm] <=> H+ [cytosol] + L-Valine [cytosol] | several | - | - | -
L-arginine transport via ABC system (periplasm) | ATP [cytosol] + H2O [cytosol] + L-Arginine [periplasm] => ADP [cytosol] + L-Arginine [cytosol] + H+ [cytosol] + Phosphate [cytosol] | several | 3.6.3.21 | - | -
Arginine/ornithine antiporter (periplasm) | Ornithine [cytosol] + L-Arginine [periplasm] <=> L-Arginine [cytosol] + Ornithine [periplasm] | several | - | WP_013623058.1 | -
L-arginine transport out via proton antiport (cytoplasm to periplasm) | L-Arginine [cytosol] + H+ [periplasm] => H+ [cytosol] + L-Arginine [periplasm] | several | - | WP_013614022.1 | -
L-cysteine uptake via ABC system (periplasm) | ATP [cytosol] + H2O [cytosol] + L-Cysteine [periplasm] => ADP [cytosol] + L-Cysteine [cytosol] + H+ [cytosol] + Phosphate [cytosol] | several | 3.6.3.21 | - | -
L-cysteine export via facilitated transport | L-Cysteine [cytosol] => L-Cysteine [periplasm] | several | - | WP_013614973.1 | -
Glutathione export via ABC system (cytoplasm to periplasm) | ATP [cytosol] + Reduced glutathione [cytosol] + H2O [cytosol] => ADP [cytosol] + H+ [cytosol] + Phosphate [cytosol] + Reduced glutathione [periplasm] | several | - | WP_013623109.1 | -
Reduced glutathione via ABC system (periplasm) | ATP [cytosol] + H2O [cytosol] + Reduced glutathione [periplasm] => ADP [cytosol] + Reduced glutathione [cytosol] + H+ [cytosol] + Phosphate [cytosol] | several | - | - | -
L-threonine efflux transport via proton antiport (periplasm) | L-Threonine [cytosol] + H+ [periplasm] => H+ [cytosol] + L-Threonine [periplasm] | several | - | WP_013614608.1 | -
L-threonine  via sodium symport (periplasm) | Sodium [periplasm] + L-Threonine [periplasm] => Sodium [cytosol] + L-Threonine [cytosol] | several | - | WP_013623008.1 | -

Genes: WP_013614534.1, WP_013615214.1, WP_083801568.1, WP_013623070.1, WP_013615746.1, WP_013623117.1, WP_013615613.1, WP_013623058.1, WP_013614022.1, WP_013614986.1, WP_013614780.1, WP_013616074.1, WP_013616075.1, WP_013623137.1, WP_013614973.1, WP_013623104.1, WP_013614512.1, WP_013623109.1, WP_013623176.1, WP_013614608.1, WP_013614248.1, WP_013615187.1, WP_013615188.1, WP_013623008.1, WP_013615051.1, WP_013622908.1